Organism: Homo sapiens

Components:
HLA-DQA2 (HLA class II histocompatibility antigen, DQ alpha 2 chain, UniProt P01906)
HLA-DQA1 (HLA class II histocompatibility antigen, DQ alpha 1 chain, UniProt P01909)
HLA-DPB1 (HLA class II histocompatibility antigen, DP beta 1 chain, UniProt P04440)
TYW1B (S-adenosyl-L-methionine-dependent tRNA 4-demethylwyosine synthase TYW1B, UniProt Q6NUM6)
TMEM219 (Insulin-like growth factor-binding protein 3 receptor, UniProt Q86XT9)
DOP1B (Protein DOP1B, UniProt Q9Y3R5)

hu.MAP: huMAP3_07234.1
Evidence: machine learning method evidence used in automatic assertion (ECO:0008004)

Complex: Predicted complex DOP1B-HLA-DPB1-HLA-DQA1-HLA-DQA2 and others
Complex Portal accession: CPX-11919